One subsystem of Roseitalea-porphyridii (paromita98/RECONSTRUCTION-OF-GENOME-SCALE-METABOLIC-MODEL), a genome-scale metabolic model of Roseitalea porphyridii: 4 reactions.

1. 3beta-hydroxycholanate 3-dehydrogenase (NAD+) forming isoLCA, EC 1.1.1.391
   NAD + Isolithocholate ⇌ H+ + NADH + 3-Oxo-5beta-cholanate  (cytosol)

2. 3beta-hydroxycholanate 3-dehydrogenase (NADP+) forming isoLCA, EC 1.1.1.393
   NADP + Isolithocholate ⇌ H+ + NADPH + 3-Oxo-5beta-cholanate  (cytosol)

3. 3beta-hydroxycholanate 3-dehydrogenase (NAD+) forming isoDCA
   NAD + 3beta,12alpha-dihydroxy-5beta-cholan-24-oate ⇌ H+ + NADH + (5beta,12alpha)-12-hydroxy-3-oxocholan-24-oate  (cytosol)

4. 3beta-hydroxycholanate 3-dehydrogenase (NADP+) forming isoDCA, EC 1.1.1.393
   NADP + 3beta,12alpha-dihydroxy-5beta-cholan-24-oate ⇌ H+ + NADPH + (5beta,12alpha)-12-hydroxy-3-oxocholan-24-oate  (cytosol)

Subsystem: brassinolide biosynthesis I